Organism: Orrella dioscoreae. Proteins placed by automatic annotation (unreviewed entries).

Sub-pathway: pyridoxine 5'-phosphate from D-erythrose 4-phosphate
Step 3 of 5: phosphoserine transaminase (EC 2.6.1.52). Genes: serC (ODI_R1518, A0A1C3K863)
  O-phospho-L-serine + 2-oxoglutarate = 3-phosphooxypyruvate + L-glutamate [RHEA:14329]
  4-(phosphooxy)-L-threonine + 2-oxoglutarate = (R)-3-hydroxy-2-oxo-4-phosphooxybutanoate + L-glutamate [RHEA:16573]
Step 5 of 5: pyridoxine 5'-phosphate synthase (EC 2.6.99.2). Genes: pdxJ (ODI_R2796, A0A1C3JZW6)
  3-amino-2-oxopropyl phosphate + 1-deoxy-D-xylulose 5-phosphate = pyridoxine 5'-phosphate + phosphate + 2 H2O + H(+) [RHEA:15265]

Pathway: pyridoxine 5'-phosphate biosynthesis (cofactor biosynthesis) in Orrella dioscoreae.
